RNA processing > pre-mRNA splicing > U2-type-intron-specific major spliceosome > U2 small nuclear ribonucleoprotein particle (snRNP) > pre-mRNA splicing factor (SF1)
Physcomitrium patens, MapMan bin assignment (PLAZA 5.0)

Identifier: 16.2.1.2.9
Parent bin: RNA processing > pre-mRNA splicing > U2-type-intron-specific major spliceosome > U2 small nuclear ribonucleoprotein particle (snRNP)

Genes assigned to this bin (3):
- LOC112284837 (uncharacterized LOC112284837)
- LOC112288362 (uncharacterized LOC112288362)
- Pp3c20_6220
